Lipid A biosynthesis in Methylocapsa D3K7

Genome GCF_029855125.1 (Alphaproteobacteria); 2 of 9 orthologous groups present.

- LpxD, UDP-3-O-[3-hydroxymyristoyl] glucosamine N-acyltransferase (COG1044; EC 2.3.1.191): QEV83_RS03425 (WP_280129866.1, 286 aa), QEV83_RS15070 (WP_280128513.1, 1366 aa)
  a UDP-3-O-[(3R)-3-hydroxyacyl]-alpha-D-glucosamine + a (3R)-hydroxyacyl-[ACP] = a UDP-2-N,3-O-bis[(3R)-3-hydroxyacyl]-alpha-D-glucosamine + holo-[ACP] + H(+)
- KdtA, 3-deoxy-D-manno-octulosonic-acid transferase (COG1519; EC 2.4.99.12;EC 2.4.99.13): QEV83_RS19065 (WP_280129216.1, 431 aa)
  a lipid IVA + CMP-3-deoxy-beta-D-manno-octulosonate = an alpha-Kdo-(2->6)-lipid IVA + CMP + H(+); an alpha-Kdo-(2->6)-lipid IVA + CMP-3-deoxy-beta-D-manno-octulosonate = an alpha-Kdo-(2->4)-alpha-Kdo-(2->6)-lipid IVA + CMP + H(+)
Not found in this genome: LpxA (COG1043), LpxC (COG0774), LpxB (COG0763), LpxK (COG1663), KdsA (COG2877), KdsB (COG1212), LpxP (COG1560)
